# Tryptophan metabolism - Methylomonas koyamae
KEGG pathway mko00380
Organism: Methylomonas koyamae (Prokaryotes > Bacteria > other Gammaproteobacteria > Methylomonas)
Genes are placed on KEGG's reference pathway by orthology. The organism may not use every step.
Class: Metabolism > Amino acid metabolism

[Reactions]
  3-Hydroxyanthranilate => Cinnavalininate. 2 3-Hydroxyanthranilate + 4 Oxygen <=> Cinnavalininate + 2 Superoxide + 2 Hydrogen peroxide + 2 H+ (R02670, EC 1.11.1.21). Catalysed by catalase-peroxidase: MKLM6_2586.
  3-Indoleacetonitrile => Indole-3-acetate. 3-Indoleacetonitrile + 2 H2O <=> Indole-3-acetate + Ammonia (R03093, EC 3.5.5.1). Catalysed by nitrilase: MKLM6_1281.
  3-Hydroxykynurenamine => 4,8-Dihydroxyquinoline. 3-Hydroxykynurenamine + Oxygen <=> 4,8-Dihydroxyquinoline + Ammonia + Hydrogen peroxide (R04907, EC 1.4.3.4). Catalysed by monoamine oxidase: MKLM6_3449.
  2-Oxoadipate => Glutaryl-CoA. 2-Oxoadipate + CoA + NAD+ <=> Glutaryl-CoA + CO2 + NADH + H+ (R01933, EC 1.2.1.-). Catalysed by dihydrolipoyl dehydrogenase: MKLM6_0165; 2-oxoglutarate dehydrogenase E2 component (dihydrolipoamide succinyltransferase): MKLM6_2472.
  5-Hydroxykynurenamine => 4,6-Dihydroxyquinoline. 5-Hydroxykynurenamine + H2O + Oxygen <=> 4,6-Dihydroxyquinoline + Ammonia + Hydrogen peroxide + H2O (R04908, EC 1.4.3.4). Catalysed by monoamine oxidase: MKLM6_3449.
  Serotonin => 5-Hydroxyindoleacetaldehyde. Serotonin + H2O + Oxygen <=> 5-Hydroxyindoleacetaldehyde + Ammonia + Hydrogen peroxide (R02908, EC 1.4.3.4). Catalysed by monoamine oxidase: MKLM6_3449.
  Tryptamine => Indole-3-acetaldehyde. Tryptamine + H2O + Oxygen <=> Indole-3-acetaldehyde + Ammonia + Hydrogen peroxide (R02173, EC 1.4.3.4). Catalysed by monoamine oxidase: MKLM6_3449.
